Glutathione biosynthesis in Tritonibacter aquimaris

Class: Sulfur metabolism. Proteins placed by automatic annotation (unreviewed entries).

Sub-pathway: glutathione from L-cysteine and L-glutamate
Step 2 of 2: glutathione synthase (EC 6.3.2.3). Genes: gshB (GG681_13935, A0A844AMW5)
  gamma-L-glutamyl-L-cysteine + glycine + ATP = glutathione + ADP + phosphate + H(+) [RHEA:13557]
